Galactose metabolism in Corchorus capsularis

Class: Carbohydrate metabolism. Proteins placed by automatic annotation (unreviewed entries).

Member: UDP-glucose 4-epimerase (EC 5.1.3.2). Genes: CCACVL1_13659 (A0A1R3IA63), CCACVL1_13434 (A0A1R3IAZ3)
  UDP-alpha-D-glucose = UDP-alpha-D-galactose [RHEA:22168]
